# RNA processing > RNA 3'-end processing > mRNA polyadenylation > Cleavage Factor II (CF-IIm) complex > component Clp1

Organism: Tarenaya hassleriana
Source: MapMan bin assignment (PLAZA 5.0)

Genes assigned to this bin (1):
- THA.LOC104811064

Identifier: 16.3.1.5.1
Parent bin: RNA processing > RNA 3'-end processing > mRNA polyadenylation > Cleavage Factor II (CF-IIm) complex
